Myo-inositol biosynthesis in Nasonia vitripennis

Class: Polyol metabolism. Proteins placed by automatic annotation (unreviewed entries).

Sub-pathway: myo-inositol from D-glucose 6-phosphate
Step 1 of 2: inositol-3-phosphate synthase (EC 5.5.1.4). Genes: 100120488 (A0A7M7G4S9)
  D-glucose 6-phosphate = 1D-myo-inositol 3-phosphate [RHEA:10716]
Step 2 of 2: inositol-phosphate phosphatase (EC 3.1.3.25). Genes: 100114763 (A0A7M7GAG4)
  a myo-inositol phosphate + H2O = myo-inositol + phosphate [RHEA:24056]
